A KEGG organism pathway
Organism: Sutterella faecalis (Prokaryotes > Bacteria > Betaproteobacteria > Sutterella)
The steps and any description are KEGG's general ones. This genome's genes are matched to them by orthology.

## Reactions
- L-Tyrosine <=> 3-(4-Hydroxyphenyl)pyruvate. L-Tyrosine + 2-Oxoglutarate <=> 3-(4-Hydroxyphenyl)pyruvate + L-Glutamate (R00734, EC 2.6.1.57, 2.6.1.9). Catalysed by histidinol-phosphate aminotransferase: hisC (FG381_00580), FG381_04470; aromatic-amino-acid transaminase: FG381_02495.
- 3-Fumarylpyruvate => Pyruvate + Fumarate. 3-Fumarylpyruvate + H2O <=> Fumarate + Pyruvate (R01085, EC 3.7.1.20). Catalysed by fumarylpyruvate hydrolase: FG381_10570.
- 2-Hydroxyhepta-2,4-dienedioate => 2,4-Dihydroxyhept-2-enedioate. 2-Hydroxyhepta-2,4-dienedioate + H2O <=> 2,4-Dihydroxyhept-2-enedioate (R06897, EC 4.2.1.-). Catalysed by 2-oxo-hept-3-ene-1,7-dioate hydratase: FG381_05155.
- 2-Oxohept-3-enedioate => 2,4-Dihydroxyhept-2-enedioate. 2-Oxohept-3-enedioate + H2O <=> 2,4-Dihydroxyhept-2-enedioate (R04132, EC 4.2.1.-). Catalysed by 2-oxo-hept-3-ene-1,7-dioate hydratase: FG381_05155.
- (R)-3-(4-Hydroxyphenyl)lactate <=> 3-(4-Hydroxyphenyl)pyruvate. (R)-3-(4-Hydroxyphenyl)lactate + NAD+ <=> 3-(4-Hydroxyphenyl)pyruvate + NADH + H+ (R03337, EC 1.1.1.237). Catalysed by hydroxycarboxylate dehydrogenase B: FG381_06190.
- (R)-3-(4-Hydroxyphenyl)lactate <=> 3-(4-Hydroxyphenyl)pyruvate. (R)-3-(4-Hydroxyphenyl)lactate + NADP+ <=> 3-(4-Hydroxyphenyl)pyruvate + NADPH + H+ (R03339, EC 1.1.1.237). Catalysed by hydroxycarboxylate dehydrogenase B: FG381_06190.

## Compounds on the reference map, across all species
Pyruvate; Succinate; L-Tyrosine; Fumarate; Phenol; Acetoacetate; Succinate semialdehyde; 3,4-Dihydroxy-L-phenylalanine; Tyramine; Hydroquinone; Homogentisate; L-Noradrenaline; 2,5-Dihydroxybenzoate; 4-Hydroxyphenylacetate; L-Adrenaline; 4-Coumarate; Dopaquinone; 4-Maleylacetoacetate; 3,5-Diiodo-L-tyrosine; 4-Fumarylacetoacetate; 3,4-Dihydroxyphenylacetate; 3-(4-Hydroxyphenyl)pyruvate; Maleic acid; L-Dopachrome; Thyroxine; Rosmarinate; Maleylpyruvate; N-Methyltyramine; Triiodothyronine; 3-Fumarylpyruvate; 3-Iodo-L-tyrosine; 2-Oxohept-3-enedioate; 4-Chlorophenylacetate; Dopamine; 4-Hydroxyphenylacetaldehyde; (R)-3-(4-Hydroxyphenyl)lactate; 3,4-Dihydroxyphenylacetaldehyde; 3-(3,4-Dihydroxyphenyl)pyruvate; 5-Carboxy-2-oxohept-3-enedioate; 5,6-Dihydroxyindole-2-carboxylate; 5-Carboxymethyl-2-hydroxymuconate; 3-Amino-3-(4-hydroxyphenyl)propanoate; 2-Hydroxy-5-carboxymethylmuconate semialdehyde; 4-(L-Alanin-3-yl)-2-hydroxy-cis,cis-muconate 6-semialdehyde; 5-(L-Alanin-3-yl)-2-hydroxy-cis,cis-muconate 6-semialdehyde; 4-Hydroxyphenylacetyl-CoA; 2-Hydroxy-3-(4-hydroxyphenyl)propenoate; 3,4-Dihydroxyphenylethyleneglycol; 3,4-Dihydroxymandelaldehyde; 5,6-Dihydroxyindole; Indole-5,6-quinone; 3,4-Dihydroxymandelate; 3-Methoxy-4-hydroxyphenylacetaldehyde; Homovanillate; 3-Methoxy-4-hydroxyphenylglycolaldehyde; 3-Methoxy-4-hydroxymandelate; Gentisate aldehyde; 3-Methoxytyramine; L-Metanephrine; L-Normetanephrine; 3-Hydroxyphenylacetate; 3-Methoxy-4-hydroxyphenylethyleneglycol; 4-Hydroxyphenylacetylglutamic acid; p-Hydroxyphenylacetylglycine; 2-Hydroxyhepta-2,4-dienedioate; 2-Carboxy-2,3-dihydro-5,6-dihydroxyindole; 4-Hydroxyphenylethanol; Salidroside; Stizolobate; Stizolobinate; Hordenine; 2,4-Dihydroxyhept-2-enedioate; 3,4-Dihydroxyphenylpropanoate; Cysteinyldopa; Phaeomelanin; Eumelanin; 5,6-Indolequinone-2-carboxylic acid; (R)-3-(3,4-Dihydroxyphenyl)lactate

This pathway is Tyrosine metabolism - Sutterella faecalis.
KEGG pathway sutk00350
Class: Metabolism > Amino acid metabolism

## Related pathways
- Citrate cycle (TCA cycle); Phenylalanine metabolism; Phenylalanine, tyrosine and tryptophan biosynthesis; Pyruvate metabolism; Butanoate metabolism
